Organism: Desulforamulus aeronauticus DSM 10349. Proteins placed by automatic annotation (unreviewed entries).

Sub-pathway: 5-phospho-alpha-D-ribose 1-diphosphate from D-ribose 5-phosphate (route I)
Step 1 of 1: ribose-phosphate diphosphokinase (EC 2.7.6.1). Genes: prs (SAMN02745123_01572, A0A1M6RQX1)
  D-ribose 5-phosphate + ATP = 5-phospho-alpha-D-ribose 1-diphosphate + AMP + H(+) [RHEA:15609]

Not placed at a step:
Member: phosphopentomutase (EC 5.4.2.7). Genes: deoB (SAMN02745123_00510, A0A1M6PD62)
  2-deoxy-alpha-D-ribose 1-phosphate = 2-deoxy-D-ribose 5-phosphate [RHEA:27658]
  alpha-D-ribose 1-phosphate = D-ribose 5-phosphate [RHEA:18793]

Pathway: 5-phospho-alpha-D-ribose 1-diphosphate biosynthesis (metabolic intermediate biosynthesis) in Desulforamulus aeronauticus DSM 10349.
